Gemmobacter-aquarius (paromita98/RECONSTRUCTION-OF-GENOME-SCALE-METABOLIC-MODEL): L-glutamate degradation XI (reductive Stickland reaction)
Organism: Paragemmobacter aquarius
7 reactions and 4 genes.

reaction | equation | compartment | EC | gene rule | PMID
L-Glutamate:NAD+ oxidoreductase (deaminating) | H2O + NAD + L-Glutamate <-> H+ + NH3 + NADH + 2-Oxoglutarate | cytosol | 1.4.1.3 | - | -
Butyryl-CoA dehydrogenase (Etf complex) | 2 NADH + Crotonyl-CoA + 2 Oxidizedferredoxin -> 2 NAD + Butyryl-CoA + 2 Reducedferredoxin | cytosol | 1.3.1.109 | NZ_CP028918_1_3252263_3251115 or NZ_CP028918_1_343150_344301 | -
Butanoyl-CoA:acetate CoA-transferase | Acetate + Butyryl-CoA <-> Acetyl-CoA + Butyrate | cytosol | 2.8.3.1, 2.8.3.8 | NZ_CP028918_1_2483370_2484050 and NZ_CP028918_1_2484077_2484691 | -
Acetoacetyl-CoA:acetate CoA-transferase | Acetate + Acetoacetyl-CoA <-> Acetyl-CoA + Acetoacetate | cytosol | 2.8.3.1, 2.8.3.8 | NZ_CP028918_1_2483370_2484050 and NZ_CP028918_1_2484077_2484691 | -
3-hydroxy-5-oxohexanoyl-CoA:acetate CoA-transferase | H+ + Acetyl-CoA + 3-Hydroxy-5-oxohexanoate <-> Acetate + 3-Hydroxy-5-oxohexanoyl-CoA | cytosol | 2.8.3.1, 2.8.3.8 | NZ_CP028918_1_2483370_2484050 and NZ_CP028918_1_2484077_2484691 | -
Acyl-CoA:acetate CoA-transferase | Acetate + Acyl-CoA -> H+ + Acetyl-CoA + Alkanate | cytosol | 2.8.3.1, 2.8.3.8 | NZ_CP028918_1_2483370_2484050 and NZ_CP028918_1_2484077_2484691 | -
Acetyl-CoA:hexanoate-CoA transferase | Acetyl-CoA + Hexanoate <-> Acetate + Hexanoyl-CoA | cytosol | 2.8.3.1, 2.8.3.8 | NZ_CP028918_1_2483370_2484050 and NZ_CP028918_1_2484077_2484691 | -